AGORA2 Paeniclostridium sordellii AF05 25: Transport, extracellular (part 1 of 2)
Organism: Paeniclostridium sordellii AF05 25
146 reactions and 132 genes.
Reactions are grouped by the subsystem they have in other AGORA2 strains.

1. Acetaldehyde Reversible Transport (ACALDt)
   Acetaldehyde [extracellular] <=> Acetaldehyde [cytoplasm]

2. N-Acetyl-D-glucosamine transport via PEP:Pyr PTS (ACGApts), EC 2.7.1.69
   N-acetyl-D-glucosamine [extracellular] + Phosphoenolpyruvate [cytoplasm] => N-acetyl-D-glucosamine 6-phosphate(2-) [cytoplasm] + Pyruvate [cytoplasm]
   Genes: Paeniclostridium_sordellii_AF05_25__.RAST.CDS.1099 and Paeniclostridium_sordellii_AF05_25__.RAST.CDS.161 and unknown gene and Paeniclostridium_sordellii_AF05_25__.RAST.CDS.1099

3. acetate transporter (ACtr)
   Acetate [extracellular] <=> Acetate [cytoplasm]

4. Adenosine Transport Cnt3 (ADNCNT3tc)
   Adenosine [extracellular] + proton [extracellular] <=> Adenosine [cytoplasm] + proton [cytoplasm]
   Genes: Paeniclostridium_sordellii_AF05_25__.RAST.CDS.2582 or Paeniclostridium_sordellii_AF05_25__.RAST.CDS.2570

5. Adenosylcobalamin transport via ABC system (ADOCBLabc)
   Adenosylcobalamin [extracellular] + ATP [cytoplasm] + Water [cytoplasm] => Adenosylcobalamin [cytoplasm] + ADP [cytoplasm] + proton [cytoplasm] + hydrogenphosphate [cytoplasm]
   Genes: (Paeniclostridium_sordellii_AF05_25__.RAST.CDS.1716 or Paeniclostridium_sordellii_AF05_25__.RAST.CDS.3281 or Paeniclostridium_sordellii_AF05_25__.RAST.CDS.1870) and (Paeniclostridium_sordellii_AF05_25__.RAST.CDS.1715 or Paeniclostridium_sordellii_AF05_25__.RAST.CDS.1871 or Paeniclostridium_sordellii_AF05_25__.RAST.CDS.3280) and (Paeniclostridium_sordellii_AF05_25__.RAST.CDS.1714 or Paeniclostridium_sordellii_AF05_25__.RAST.CDS.1872)

6. L-alanyl-L-aspartate transport via ABC system (ALAASPabc)
   L-alanyl-L-aspartate [extracellular] + ATP [cytoplasm] + Water [cytoplasm] => ADP [cytoplasm] + L-alanyl-L-aspartate [cytoplasm] + proton [cytoplasm] + hydrogenphosphate [cytoplasm]
   Genes: Paeniclostridium_sordellii_AF05_25__.RAST.CDS.2421 or Paeniclostridium_sordellii_AF05_25__.RAST.CDS.393 or Paeniclostridium_sordellii_AF05_25__.RAST.CDS.391 or Paeniclostridium_sordellii_AF05_25__.RAST.CDS.2422 or Paeniclostridium_sordellii_AF05_25__.RAST.CDS.392 or Paeniclostridium_sordellii_AF05_25__.RAST.CDS.2915 or Paeniclostridium_sordellii_AF05_25__.RAST.CDS.285 or Paeniclostridium_sordellii_AF05_25__.RAST.CDS.2920 or Paeniclostridium_sordellii_AF05_25__.RAST.CDS.2081 or Paeniclostridium_sordellii_AF05_25__.RAST.CDS.2258 or Paeniclostridium_sordellii_AF05_25__.RAST.CDS.1174 or Paeniclostridium_sordellii_AF05_25__.RAST.CDS.2257

7. L-alanyl-L-glutamine transport via ABC system (ALAGLNabc)
   L-alanyl-L-glutamine [extracellular] + ATP [cytoplasm] + Water [cytoplasm] => ADP [cytoplasm] + L-alanyl-L-glutamine [cytoplasm] + proton [cytoplasm] + hydrogenphosphate [cytoplasm]
   Genes: Paeniclostridium_sordellii_AF05_25__.RAST.CDS.393 or Paeniclostridium_sordellii_AF05_25__.RAST.CDS.2421 or Paeniclostridium_sordellii_AF05_25__.RAST.CDS.391 or Paeniclostridium_sordellii_AF05_25__.RAST.CDS.2422 or Paeniclostridium_sordellii_AF05_25__.RAST.CDS.392 or Paeniclostridium_sordellii_AF05_25__.RAST.CDS.2257 or Paeniclostridium_sordellii_AF05_25__.RAST.CDS.1174 or Paeniclostridium_sordellii_AF05_25__.RAST.CDS.2258 or Paeniclostridium_sordellii_AF05_25__.RAST.CDS.2920 or Paeniclostridium_sordellii_AF05_25__.RAST.CDS.2081 or Paeniclostridium_sordellii_AF05_25__.RAST.CDS.285 or Paeniclostridium_sordellii_AF05_25__.RAST.CDS.2915

8. L-alanyl-L-glutamate transport via ABC system (ALAGLUabc)
   L-alanyl-L-glutamate [extracellular] + ATP [cytoplasm] + Water [cytoplasm] => ADP [cytoplasm] + L-alanyl-L-glutamate [cytoplasm] + proton [cytoplasm] + hydrogenphosphate [cytoplasm]
   Genes: Paeniclostridium_sordellii_AF05_25__.RAST.CDS.2421 or Paeniclostridium_sordellii_AF05_25__.RAST.CDS.393 or Paeniclostridium_sordellii_AF05_25__.RAST.CDS.391 or Paeniclostridium_sordellii_AF05_25__.RAST.CDS.2422 or Paeniclostridium_sordellii_AF05_25__.RAST.CDS.392 or Paeniclostridium_sordellii_AF05_25__.RAST.CDS.285 or Paeniclostridium_sordellii_AF05_25__.RAST.CDS.2915 or Paeniclostridium_sordellii_AF05_25__.RAST.CDS.1174 or Paeniclostridium_sordellii_AF05_25__.RAST.CDS.2920 or Paeniclostridium_sordellii_AF05_25__.RAST.CDS.2258 or Paeniclostridium_sordellii_AF05_25__.RAST.CDS.2081 or Paeniclostridium_sordellii_AF05_25__.RAST.CDS.2257

9. L-alanylglycine transport via ABC system (ALAGLYabc)
   L-alanylglycine [extracellular] + ATP [cytoplasm] + Water [cytoplasm] => ADP [cytoplasm] + L-alanylglycine [cytoplasm] + proton [cytoplasm] + hydrogenphosphate [cytoplasm]
   Genes: Paeniclostridium_sordellii_AF05_25__.RAST.CDS.393 or Paeniclostridium_sordellii_AF05_25__.RAST.CDS.2421 or Paeniclostridium_sordellii_AF05_25__.RAST.CDS.391 or Paeniclostridium_sordellii_AF05_25__.RAST.CDS.392 or Paeniclostridium_sordellii_AF05_25__.RAST.CDS.2422 or Paeniclostridium_sordellii_AF05_25__.RAST.CDS.2257 or Paeniclostridium_sordellii_AF05_25__.RAST.CDS.2081 or Paeniclostridium_sordellii_AF05_25__.RAST.CDS.2920 or Paeniclostridium_sordellii_AF05_25__.RAST.CDS.2258 or Paeniclostridium_sordellii_AF05_25__.RAST.CDS.1174 or Paeniclostridium_sordellii_AF05_25__.RAST.CDS.2915 or Paeniclostridium_sordellii_AF05_25__.RAST.CDS.285

10. L-alanyl-L-histidine transport via ABC system (ALAHISabc)
   L-alanyl-L-histidine [extracellular] + ATP [cytoplasm] + Water [cytoplasm] => ADP [cytoplasm] + L-alanyl-L-histidine [cytoplasm] + proton [cytoplasm] + hydrogenphosphate [cytoplasm]
   Genes: Paeniclostridium_sordellii_AF05_25__.RAST.CDS.393 or Paeniclostridium_sordellii_AF05_25__.RAST.CDS.2421 or Paeniclostridium_sordellii_AF05_25__.RAST.CDS.391 or Paeniclostridium_sordellii_AF05_25__.RAST.CDS.2422 or Paeniclostridium_sordellii_AF05_25__.RAST.CDS.392 or Paeniclostridium_sordellii_AF05_25__.RAST.CDS.2915 or Paeniclostridium_sordellii_AF05_25__.RAST.CDS.285 or Paeniclostridium_sordellii_AF05_25__.RAST.CDS.2081 or Paeniclostridium_sordellii_AF05_25__.RAST.CDS.2920 or Paeniclostridium_sordellii_AF05_25__.RAST.CDS.2258 or Paeniclostridium_sordellii_AF05_25__.RAST.CDS.1174 or Paeniclostridium_sordellii_AF05_25__.RAST.CDS.2257

11. L-alanyl-L-leucine transport via ABC system (ALALEUabc)
   L-alanyl-L-leucine [extracellular] + ATP [cytoplasm] + Water [cytoplasm] => ADP [cytoplasm] + L-alanyl-L-leucine [cytoplasm] + proton [cytoplasm] + hydrogenphosphate [cytoplasm]
   Genes: Paeniclostridium_sordellii_AF05_25__.RAST.CDS.393 or Paeniclostridium_sordellii_AF05_25__.RAST.CDS.2421 or Paeniclostridium_sordellii_AF05_25__.RAST.CDS.391 or Paeniclostridium_sordellii_AF05_25__.RAST.CDS.2422 or Paeniclostridium_sordellii_AF05_25__.RAST.CDS.392 or Paeniclostridium_sordellii_AF05_25__.RAST.CDS.285 or Paeniclostridium_sordellii_AF05_25__.RAST.CDS.2915 or Paeniclostridium_sordellii_AF05_25__.RAST.CDS.1174 or Paeniclostridium_sordellii_AF05_25__.RAST.CDS.2920 or Paeniclostridium_sordellii_AF05_25__.RAST.CDS.2258 or Paeniclostridium_sordellii_AF05_25__.RAST.CDS.2081 or Paeniclostridium_sordellii_AF05_25__.RAST.CDS.2257

12. L-alanyl-L-threonine transport via ABC system (ALATHRabc)
   L-alanyl-L-threonine [extracellular] + ATP [cytoplasm] + Water [cytoplasm] => ADP [cytoplasm] + L-alanyl-L-threonine [cytoplasm] + proton [cytoplasm] + hydrogenphosphate [cytoplasm]
   Genes: Paeniclostridium_sordellii_AF05_25__.RAST.CDS.2421 or Paeniclostridium_sordellii_AF05_25__.RAST.CDS.393 or Paeniclostridium_sordellii_AF05_25__.RAST.CDS.391 or Paeniclostridium_sordellii_AF05_25__.RAST.CDS.2422 or Paeniclostridium_sordellii_AF05_25__.RAST.CDS.392 or Paeniclostridium_sordellii_AF05_25__.RAST.CDS.2257 or Paeniclostridium_sordellii_AF05_25__.RAST.CDS.1174 or Paeniclostridium_sordellii_AF05_25__.RAST.CDS.2258 or Paeniclostridium_sordellii_AF05_25__.RAST.CDS.2920 or Paeniclostridium_sordellii_AF05_25__.RAST.CDS.2081 or Paeniclostridium_sordellii_AF05_25__.RAST.CDS.285 or Paeniclostridium_sordellii_AF05_25__.RAST.CDS.2915

13. L-Alanine Reversible Transport via Proton Symport (ALAt2r)
   L-alanine [extracellular] + proton [extracellular] <=> L-alanine [cytoplasm] + proton [cytoplasm]
   Genes: Paeniclostridium_sordellii_AF05_25__.RAST.CDS.2415

14. arbutin transport via PEP:Pyr PTS (ARBTpts)
   Arbutin [extracellular] + Phosphoenolpyruvate [cytoplasm] => Arbutin 6-phosphate [cytoplasm] + Pyruvate [cytoplasm]
   Genes: unknown genes and Paeniclostridium_sordellii_AF05_25__.RAST.CDS.161

15. L arginine transport in via proton symport (ARGt2)
   L-arginine [extracellular] + proton [extracellular] => L-arginine [cytoplasm] + proton [cytoplasm]

16. Y+Lat2 Utilized Transport (r1667)
   L-arginine [extracellular] + Ornithine [cytoplasm] <=> L-arginine [cytoplasm] + Ornithine [extracellular]
   Genes: Paeniclostridium_sordellii_AF05_25__.RAST.CDS.511 or Paeniclostridium_sordellii_AF05_25__.RAST.CDS.1679 or Paeniclostridium_sordellii_AF05_25__.RAST.CDS.259 or Paeniclostridium_sordellii_AF05_25__.RAST.CDS.2267 or Paeniclostridium_sordellii_AF05_25__.RAST.CDS.2284

17. arsenobetaine transport in via proton symport (ARSENBt2)
   Arsenobetaine [extracellular] + proton [extracellular] <=> Arsenobetaine [cytoplasm] + proton [cytoplasm]
   Genes: Paeniclostridium_sordellii_AF05_25__.RAST.CDS.1551 or Paeniclostridium_sordellii_AF05_25__.RAST.CDS.2896

18. arsenite transport via diffusion (ASO3t)
   arsenite [extracellular] <=> arsenite [cytoplasm]
   Genes: Paeniclostridium_sordellii_AF05_25__.RAST.CDS.3424

19. Arsenate transport via permease (ASO4t)
   arsenate [extracellular] <=> arsenate [cytoplasm]
   Genes: Paeniclostridium_sordellii_AF05_25__.RAST.CDS.3424

20. L-aspartate reversible transport via proton symport (ASPt2r)
   L-aspartate [extracellular] + proton [extracellular] <=> L-aspartate [cytoplasm] + proton [cytoplasm]

21. Transport of (R)-3-hydroxybutanoate [extraorganism-cytosol](passive) (BHBtp)
   (R)-3-hydroxybutyrate [extracellular] <=> (R)-3-hydroxybutyrate [cytoplasm]
   Genes: Paeniclostridium_sordellii_AF05_25__.RAST.CDS.2701

22. Biotin transport via ABC system (BTNabc)
   ATP [cytoplasm] + Biotin [extracellular] + Water [cytoplasm] => ADP [cytoplasm] + Biotin [cytoplasm] + proton [cytoplasm] + hydrogenphosphate [cytoplasm]
   Genes: Paeniclostridium_sordellii_AF05_25__.RAST.CDS.1670

23. butanesulfonate transport via ABC system (BUTSO3abc)
   ATP [cytoplasm] + butanesulfonate [extracellular] + Water [cytoplasm] => ADP [cytoplasm] + butanesulfonate [cytoplasm] + proton [cytoplasm] + hydrogenphosphate [cytoplasm]
   Genes: Paeniclostridium_sordellii_AF05_25__.RAST.CDS.614 and unknown gene and Paeniclostridium_sordellii_AF05_25__.RAST.CDS.1305

24. Butyrate Transport via Proton Symport, Reversible (BUTt2r)
   Butyrate [extracellular] + proton [extracellular] <=> Butyrate [cytoplasm] + proton [cytoplasm]

25. Calcium transport via proton antiport, irreversible (CAt4i)
   calcium(2+) [extracellular] + proton [cytoplasm] => calcium(2+) [cytoplasm] + proton [extracellular]
   Genes: Paeniclostridium_sordellii_AF05_25__.RAST.CDS.790

26. Cob(1)alamin transport via ABC system (CBL1abc), EC 3.6.3.33
   ATP [cytoplasm] + Cob(I)alamin [extracellular] + Water [cytoplasm] => ADP [cytoplasm] + Cob(I)alamin [cytoplasm] + proton [cytoplasm] + hydrogenphosphate [cytoplasm]
   Genes: unknown gene and (Paeniclostridium_sordellii_AF05_25__.RAST.CDS.3281 or Paeniclostridium_sordellii_AF05_25__.RAST.CDS.1716 or Paeniclostridium_sordellii_AF05_25__.RAST.CDS.1870) and (Paeniclostridium_sordellii_AF05_25__.RAST.CDS.1714 or Paeniclostridium_sordellii_AF05_25__.RAST.CDS.1872) and (Paeniclostridium_sordellii_AF05_25__.RAST.CDS.3280 or Paeniclostridium_sordellii_AF05_25__.RAST.CDS.1715 or Paeniclostridium_sordellii_AF05_25__.RAST.CDS.1871)

27. Cob(II)alamin transport via ABC system (CBL2abc)
   ATP [cytoplasm] + Cob(II)alamin [extracellular] + Water [cytoplasm] => ADP [cytoplasm] + Cob(II)alamin [cytoplasm] + proton [cytoplasm] + hydrogenphosphate [cytoplasm]
   Genes: (Paeniclostridium_sordellii_AF05_25__.RAST.CDS.1870 or Paeniclostridium_sordellii_AF05_25__.RAST.CDS.3281 or Paeniclostridium_sordellii_AF05_25__.RAST.CDS.1716) and (Paeniclostridium_sordellii_AF05_25__.RAST.CDS.1871 or Paeniclostridium_sordellii_AF05_25__.RAST.CDS.1715 or Paeniclostridium_sordellii_AF05_25__.RAST.CDS.3280) and (Paeniclostridium_sordellii_AF05_25__.RAST.CDS.1714 or Paeniclostridium_sordellii_AF05_25__.RAST.CDS.1872)

28. cadmium transport out via ABC system (CD2abc1), EC 3.6.3.3, 3.6.3.46
   ATP [cytoplasm] + Cadmium [cytoplasm] + Water [cytoplasm] => ADP [cytoplasm] + Cadmium [extracellular] + proton [cytoplasm] + hydrogenphosphate [cytoplasm]
   Genes: Paeniclostridium_sordellii_AF05_25__.RAST.CDS.562 or Paeniclostridium_sordellii_AF05_25__.RAST.CDS.3310 or Paeniclostridium_sordellii_AF05_25__.RAST.CDS.683 or Paeniclostridium_sordellii_AF05_25__.RAST.CDS.3013 or Paeniclostridium_sordellii_AF05_25__.RAST.CDS.3175 or Paeniclostridium_sordellii_AF05_25__.RAST.CDS.684

29. cellobiose transport via PEPPyr PTS (CELBpts)
   cellobiose [extracellular] + Phosphoenolpyruvate [cytoplasm] => 6-Phospho-beta-D-glucosyl-(1,4)-D-glucose [cytoplasm] + Pyruvate [cytoplasm]
   Genes: ((Paeniclostridium_sordellii_AF05_25__.RAST.CDS.3477 or Paeniclostridium_sordellii_AF05_25__.RAST.CDS.937 or Paeniclostridium_sordellii_AF05_25__.RAST.CDS.1230 or Paeniclostridium_sordellii_AF05_25__.RAST.CDS.632 or Paeniclostridium_sordellii_AF05_25__.RAST.CDS.605) and (Paeniclostridium_sordellii_AF05_25__.RAST.CDS.3475 or Paeniclostridium_sordellii_AF05_25__.RAST.CDS.3473)) or Paeniclostridium_sordellii_AF05_25__.RAST.CDS.3476

30. L-cysteinylglycine transport via ABC system (CGLYabc)
   ATP [cytoplasm] + L-cysteinylglycine [extracellular] + Water [cytoplasm] => ADP [cytoplasm] + L-cysteinylglycine [cytoplasm] + proton [cytoplasm] + hydrogenphosphate [cytoplasm]
   Genes: Paeniclostridium_sordellii_AF05_25__.RAST.CDS.393 or Paeniclostridium_sordellii_AF05_25__.RAST.CDS.2421 or Paeniclostridium_sordellii_AF05_25__.RAST.CDS.391 or Paeniclostridium_sordellii_AF05_25__.RAST.CDS.392 or Paeniclostridium_sordellii_AF05_25__.RAST.CDS.2422 or Paeniclostridium_sordellii_AF05_25__.RAST.CDS.285 or Paeniclostridium_sordellii_AF05_25__.RAST.CDS.2915 or Paeniclostridium_sordellii_AF05_25__.RAST.CDS.2257 or Paeniclostridium_sordellii_AF05_25__.RAST.CDS.1174 or Paeniclostridium_sordellii_AF05_25__.RAST.CDS.2258 or Paeniclostridium_sordellii_AF05_25__.RAST.CDS.2920 or Paeniclostridium_sordellii_AF05_25__.RAST.CDS.2081

31. methanethiol diffusion (CH4St)
   Methanethiol [cytoplasm] <=> Methanethiol [extracellular]

32. CO2 Transporter via Diffusion (CO2t)
   Carbon dioxide [extracellular] <=> Carbon dioxide [cytoplasm]

33. cobalt transport in/out via permease (no H+) (COBALTt5)
   Co2+ [cytoplasm] <=> Co2+ [extracellular]
   Genes: Paeniclostridium_sordellii_AF05_25__.RAST.CDS.1589

34. chromate transport out via proton antiport (CRO4t3)
   chromate [cytoplasm] + proton [extracellular] <=> chromate [extracellular] + proton [cytoplasm]
   Genes: Paeniclostridium_sordellii_AF05_25__.RAST.CDS.2214 or Paeniclostridium_sordellii_AF05_25__.RAST.CDS.2215

35. Cytidine Transport in via Proton Symport, Reversible (CYTDt2r)
   Cytidine [extracellular] + proton [extracellular] <=> Cytidine [cytoplasm] + proton [cytoplasm]
   Genes: Paeniclostridium_sordellii_AF05_25__.RAST.CDS.2570 or Paeniclostridium_sordellii_AF05_25__.RAST.CDS.2582

36. deoxyadenosine transport in via proton symport reversible (DADNt2r)
   2-deoxyadenosine [extracellular] + proton [extracellular] <=> 2-deoxyadenosine [cytoplasm] + proton [cytoplasm]
   Genes: (Paeniclostridium_sordellii_AF05_25__.RAST.CDS.2570 or Paeniclostridium_sordellii_AF05_25__.RAST.CDS.2582) and unknown gene

37. D-Alanine Transport via Proton Symport (DALAt2r)
   D-alanine [extracellular] + proton [extracellular] <=> D-alanine [cytoplasm] + proton [cytoplasm]
   Genes: Paeniclostridium_sordellii_AF05_25__.RAST.CDS.2415

38. M-diaminopimelic acid ABC transport (DAPabc)
   meso-2,6-Diaminoheptanedioate [extracellular] + ATP [cytoplasm] + Water [cytoplasm] => meso-2,6-Diaminoheptanedioate [cytoplasm] + ADP [cytoplasm] + proton [cytoplasm] + hydrogenphosphate [cytoplasm]

39. deoxycytidine transport in via proton symport reversible (DCYTt2r)
   Deoxycytidine [extracellular] + proton [extracellular] <=> Deoxycytidine [cytoplasm] + proton [cytoplasm]
   Genes: Paeniclostridium_sordellii_AF05_25__.RAST.CDS.2582 or Paeniclostridium_sordellii_AF05_25__.RAST.CDS.2570

40. deoxyguanosine transport in via proton symport (DGSNt2)
   Deoxyguanosine [extracellular] + proton [extracellular] => Deoxyguanosine [cytoplasm] + proton [cytoplasm]
   Genes: Paeniclostridium_sordellii_AF05_25__.RAST.CDS.2582 or Paeniclostridium_sordellii_AF05_25__.RAST.CDS.2570

41. deoxyinosine transport in via proton symport (DINSt2)
   Deoxyinosine [extracellular] + proton [extracellular] => Deoxyinosine [cytoplasm] + proton [cytoplasm]
   Genes: Paeniclostridium_sordellii_AF05_25__.RAST.CDS.2570 or Paeniclostridium_sordellii_AF05_25__.RAST.CDS.2582

42. Deoxyribose transport via ABC system (DRIBabc)
   ATP [cytoplasm] + 2-deoxy-D-ribose [extracellular] + Water [cytoplasm] => ADP [cytoplasm] + 2-deoxy-D-ribose [cytoplasm] + proton [cytoplasm] + hydrogenphosphate [cytoplasm]
   Genes: (Paeniclostridium_sordellii_AF05_25__.RAST.CDS.3406 or Paeniclostridium_sordellii_AF05_25__.RAST.CDS.1075 or Paeniclostridium_sordellii_AF05_25__.RAST.CDS.1080) and Paeniclostridium_sordellii_AF05_25__.RAST.CDS.3409 and (Paeniclostridium_sordellii_AF05_25__.RAST.CDS.1462 or Paeniclostridium_sordellii_AF05_25__.RAST.CDS.3407) and (Paeniclostridium_sordellii_AF05_25__.RAST.CDS.3408 or Paeniclostridium_sordellii_AF05_25__.RAST.CDS.1463)

43. deoxyuridine transport in via proton symport (DURIt2)
   Deoxyuridine [extracellular] + proton [extracellular] => Deoxyuridine [cytoplasm] + proton [cytoplasm]
   Genes: Paeniclostridium_sordellii_AF05_25__.RAST.CDS.2570 or Paeniclostridium_sordellii_AF05_25__.RAST.CDS.2582

44. D-Lactate Transport via Proton Symport (D_LACt2)
   proton [extracellular] + D-lactate [extracellular] <=> proton [cytoplasm] + D-lactate [cytoplasm]

45. ethanesulfonate transport via ABC system (ETHSO3abc)
   ATP [cytoplasm] + ethanesulfonate [extracellular] + Water [cytoplasm] => ADP [cytoplasm] + ethanesulfonate [cytoplasm] + proton [cytoplasm] + hydrogenphosphate [cytoplasm]
   Genes: Paeniclostridium_sordellii_AF05_25__.RAST.CDS.614 and unknown gene and Paeniclostridium_sordellii_AF05_25__.RAST.CDS.1305

46. ethanol reversible transport via proton symport (ETOHt2r)
   Ethanol [extracellular] + proton [extracellular] <=> Ethanol [cytoplasm] + proton [cytoplasm]

47. iron (II) transport via ABC system (FE2abc)
   ATP [cytoplasm] + Fe2+ [extracellular] + Water [cytoplasm] => ADP [cytoplasm] + Fe2+ [cytoplasm] + proton [cytoplasm] + hydrogenphosphate [cytoplasm]
   Genes: Paeniclostridium_sordellii_AF05_25__.RAST.CDS.1701 or Paeniclostridium_sordellii_AF05_25__.RAST.CDS.1662 or Paeniclostridium_sordellii_AF05_25__.RAST.CDS.2197

48. iron (III) transport via ABC system (FE3abc), EC 3.6.3.30
   ATP [cytoplasm] + Fe3+ [extracellular] + Water [cytoplasm] => ADP [cytoplasm] + Fe3+ [cytoplasm] + proton [cytoplasm] + hydrogenphosphate [cytoplasm]

49. Ferrichrome transport via ABC module (FECRMabc)
   ATP [cytoplasm] + Ferrichrome [extracellular] + Water [cytoplasm] => ADP [cytoplasm] + Ferrichrome [cytoplasm] + proton [cytoplasm] + hydrogenphosphate [cytoplasm]
   Genes: (unknown gene and Paeniclostridium_sordellii_AF05_25__.RAST.CDS.931 and unknown genes and Paeniclostridium_sordellii_AF05_25__.RAST.CDS.798)

50. Folate Transport via Proton Symport (FOLt)
   Folate [extracellular] + proton [extracellular] <=> Folate [cytoplasm] + proton [cytoplasm]

51. formate transport in via proton symport (FORt2r)
   Formate [extracellular] + proton [extracellular] <=> Formate [cytoplasm] + proton [cytoplasm]
   Genes: Paeniclostridium_sordellii_AF05_25__.RAST.CDS.2250 or Paeniclostridium_sordellii_AF05_25__.RAST.CDS.2249

52. D-fructose transport via PEP:Pyr PTS (FRUpts)
   D-Fructose [extracellular] + Phosphoenolpyruvate [cytoplasm] => D-Fructose 1-phosphate [cytoplasm] + Pyruvate [cytoplasm]
   Genes: Paeniclostridium_sordellii_AF05_25__.RAST.CDS.496 and Paeniclostridium_sordellii_AF05_25__.RAST.CDS.496 and unknown gene and Paeniclostridium_sordellii_AF05_25__.RAST.CDS.496 and Paeniclostridium_sordellii_AF05_25__.RAST.CDS.161

53. Galactitol transport via PEP:Pyr PTS (GALTpts)
   galactitol [extracellular] + Phosphoenolpyruvate [cytoplasm] => Galactitol 1-phosphate [cytoplasm] + Pyruvate [cytoplasm]
   Genes: Paeniclostridium_sordellii_AF05_25__.RAST.CDS.161 and unknown genes

54. D-glucosamine transport via PEP:Pyr PTS (GAMpts)
   D-Glucosamine [extracellular] + Phosphoenolpyruvate [cytoplasm] => D-Glucosamine 6-phosphate [cytoplasm] + Pyruvate [cytoplasm]
   Genes: unknown gene and Paeniclostridium_sordellii_AF05_25__.RAST.CDS.161

55. D-glucose transport via PEP:Pyr PTS (GLCpts)
   D-glucose [extracellular] + Phosphoenolpyruvate [cytoplasm] => D-Glucose 6-phosphate [cytoplasm] + Pyruvate [cytoplasm]
   Genes: (Paeniclostridium_sordellii_AF05_25__.RAST.CDS.1783 and Paeniclostridium_sordellii_AF05_25__.RAST.CDS.1783 and Paeniclostridium_sordellii_AF05_25__.RAST.CDS.1783) or (Paeniclostridium_sordellii_AF05_25__.RAST.CDS.161 and Paeniclostridium_sordellii_AF05_25__.RAST.CDS.1783 and unknown gene and Paeniclostridium_sordellii_AF05_25__.RAST.CDS.1783 and Paeniclostridium_sordellii_AF05_25__.RAST.CDS.1783) or ((Paeniclostridium_sordellii_AF05_25__.RAST.CDS.1113 or Paeniclostridium_sordellii_AF05_25__.RAST.CDS.3064) and (Paeniclostridium_sordellii_AF05_25__.RAST.CDS.1113 or Paeniclostridium_sordellii_AF05_25__.RAST.CDS.3064))

56. 4-aminobutyrate/glutamate antiport (GLUABUTt7)
   4-Aminobutanoate [cytoplasm] + L-glutamate [extracellular] <=> 4-Aminobutanoate [extracellular] + L-glutamate [cytoplasm]
   Genes: Paeniclostridium_sordellii_AF05_25__.RAST.CDS.1474 or Paeniclostridium_sordellii_AF05_25__.RAST.CDS.1529

57. L-glutamate transport via proton symport, reversible (GLUt2r)
   L-glutamate [extracellular] + proton [extracellular] <=> L-glutamate [cytoplasm] + proton [cytoplasm]
   Genes: Paeniclostridium_sordellii_AF05_25__.RAST.CDS.2419 or Paeniclostridium_sordellii_AF05_25__.RAST.CDS.879 or Paeniclostridium_sordellii_AF05_25__.RAST.CDS.436

58. Glycyl-L-asparagine transport via ABC system (GLYASNabc)
   ATP [cytoplasm] + Glycyl-L-asparagine [extracellular] + Water [cytoplasm] => ADP [cytoplasm] + Glycyl-L-asparagine [cytoplasm] + proton [cytoplasm] + hydrogenphosphate [cytoplasm]
   Genes: Paeniclostridium_sordellii_AF05_25__.RAST.CDS.2421 or Paeniclostridium_sordellii_AF05_25__.RAST.CDS.393 or Paeniclostridium_sordellii_AF05_25__.RAST.CDS.391 or Paeniclostridium_sordellii_AF05_25__.RAST.CDS.2422 or Paeniclostridium_sordellii_AF05_25__.RAST.CDS.392 or Paeniclostridium_sordellii_AF05_25__.RAST.CDS.2915 or Paeniclostridium_sordellii_AF05_25__.RAST.CDS.285 or Paeniclostridium_sordellii_AF05_25__.RAST.CDS.2257 or Paeniclostridium_sordellii_AF05_25__.RAST.CDS.2081 or Paeniclostridium_sordellii_AF05_25__.RAST.CDS.2920 or Paeniclostridium_sordellii_AF05_25__.RAST.CDS.2258 or Paeniclostridium_sordellii_AF05_25__.RAST.CDS.1174

59. Glycyl-L-aspartate transport via ABC system (GLYASPabc)
   ATP [cytoplasm] + Glycyl-L-aspartate [extracellular] + Water [cytoplasm] => ADP [cytoplasm] + Glycyl-L-aspartate [cytoplasm] + proton [cytoplasm] + hydrogenphosphate [cytoplasm]
   Genes: Paeniclostridium_sordellii_AF05_25__.RAST.CDS.393 or Paeniclostridium_sordellii_AF05_25__.RAST.CDS.2421 or Paeniclostridium_sordellii_AF05_25__.RAST.CDS.391 or Paeniclostridium_sordellii_AF05_25__.RAST.CDS.2422 or Paeniclostridium_sordellii_AF05_25__.RAST.CDS.392 or Paeniclostridium_sordellii_AF05_25__.RAST.CDS.2257 or Paeniclostridium_sordellii_AF05_25__.RAST.CDS.1174 or Paeniclostridium_sordellii_AF05_25__.RAST.CDS.2920 or Paeniclostridium_sordellii_AF05_25__.RAST.CDS.2258 or Paeniclostridium_sordellii_AF05_25__.RAST.CDS.2081 or Paeniclostridium_sordellii_AF05_25__.RAST.CDS.285 or Paeniclostridium_sordellii_AF05_25__.RAST.CDS.2915

60. Glycine betaine transport via ABC system (GLYBabc)
   ATP [cytoplasm] + glycine betaine [extracellular] + Water [cytoplasm] => ADP [cytoplasm] + glycine betaine [cytoplasm] + proton [cytoplasm] + hydrogenphosphate [cytoplasm]
   Genes: Paeniclostridium_sordellii_AF05_25__.RAST.CDS.1107

61. Glycine betaine transport via proton symport, reversible (GLYBt2r)
   glycine betaine [extracellular] + proton [extracellular] <=> glycine betaine [cytoplasm] + proton [cytoplasm]
   Genes: Paeniclostridium_sordellii_AF05_25__.RAST.CDS.2896 or Paeniclostridium_sordellii_AF05_25__.RAST.CDS.1551

62. glycerol-3-phosphate transport in via proton symport (GLYC3Pt)
   Glycerol 3-phosphate [extracellular] + proton [extracellular] <=> Glycerol 3-phosphate [cytoplasm] + proton [cytoplasm]
   Genes: Paeniclostridium_sordellii_AF05_25__.RAST.CDS.720

63. Gly-Cys ABC transporter (GLYCYSabc)
   ATP [cytoplasm] + Gly-Cys [extracellular] + Water [cytoplasm] => ADP [cytoplasm] + Gly-Cys [cytoplasm] + proton [cytoplasm] + hydrogenphosphate [cytoplasm]
   Genes: Paeniclostridium_sordellii_AF05_25__.RAST.CDS.2421 or Paeniclostridium_sordellii_AF05_25__.RAST.CDS.393 or Paeniclostridium_sordellii_AF05_25__.RAST.CDS.391 or Paeniclostridium_sordellii_AF05_25__.RAST.CDS.2422 or Paeniclostridium_sordellii_AF05_25__.RAST.CDS.392 or Paeniclostridium_sordellii_AF05_25__.RAST.CDS.285 or Paeniclostridium_sordellii_AF05_25__.RAST.CDS.2915 or Paeniclostridium_sordellii_AF05_25__.RAST.CDS.2257 or Paeniclostridium_sordellii_AF05_25__.RAST.CDS.1174 or Paeniclostridium_sordellii_AF05_25__.RAST.CDS.2081 or Paeniclostridium_sordellii_AF05_25__.RAST.CDS.2920 or Paeniclostridium_sordellii_AF05_25__.RAST.CDS.2258

64. Glycerol Transport via Channel (GLYCt)
   Glycerol [cytoplasm] <=> Glycerol [extracellular]
   Genes: Paeniclostridium_sordellii_AF05_25__.RAST.CDS.1078 or Paeniclostridium_sordellii_AF05_25__.RAST.CDS.1077 or Paeniclostridium_sordellii_AF05_25__.RAST.CDS.643

65. Glycyl-L-glutamine transport via ABC system (GLYGLNabc)
   ATP [cytoplasm] + Glycyl-L-glutamine [extracellular] + Water [cytoplasm] => ADP [cytoplasm] + Glycyl-L-glutamine [cytoplasm] + proton [cytoplasm] + hydrogenphosphate [cytoplasm]
   Genes: Paeniclostridium_sordellii_AF05_25__.RAST.CDS.393 or Paeniclostridium_sordellii_AF05_25__.RAST.CDS.2421 or Paeniclostridium_sordellii_AF05_25__.RAST.CDS.391 or Paeniclostridium_sordellii_AF05_25__.RAST.CDS.392 or Paeniclostridium_sordellii_AF05_25__.RAST.CDS.2422 or Paeniclostridium_sordellii_AF05_25__.RAST.CDS.285 or Paeniclostridium_sordellii_AF05_25__.RAST.CDS.2915 or Paeniclostridium_sordellii_AF05_25__.RAST.CDS.2257 or Paeniclostridium_sordellii_AF05_25__.RAST.CDS.1174 or Paeniclostridium_sordellii_AF05_25__.RAST.CDS.2920 or Paeniclostridium_sordellii_AF05_25__.RAST.CDS.2081 or Paeniclostridium_sordellii_AF05_25__.RAST.CDS.2258

66. Glycyl-L-glutamate transport via ABC system (GLYGLUabc)
   ATP [cytoplasm] + Glycyl-L-glutamate [extracellular] + Water [cytoplasm] => ADP [cytoplasm] + Glycyl-L-glutamate [cytoplasm] + proton [cytoplasm] + hydrogenphosphate [cytoplasm]
   Genes: Paeniclostridium_sordellii_AF05_25__.RAST.CDS.2421 or Paeniclostridium_sordellii_AF05_25__.RAST.CDS.393 or Paeniclostridium_sordellii_AF05_25__.RAST.CDS.391 or Paeniclostridium_sordellii_AF05_25__.RAST.CDS.392 or Paeniclostridium_sordellii_AF05_25__.RAST.CDS.2422 or Paeniclostridium_sordellii_AF05_25__.RAST.CDS.2915 or Paeniclostridium_sordellii_AF05_25__.RAST.CDS.285 or Paeniclostridium_sordellii_AF05_25__.RAST.CDS.2257 or Paeniclostridium_sordellii_AF05_25__.RAST.CDS.2081 or Paeniclostridium_sordellii_AF05_25__.RAST.CDS.2920 or Paeniclostridium_sordellii_AF05_25__.RAST.CDS.2258 or Paeniclostridium_sordellii_AF05_25__.RAST.CDS.1174